Organism: Triticum dicoccoides
Source: MapMan bin assignment (PLAZA 5.0)

Genes assigned to this bin (4):
- LOC119340176 (nuclear pore complex protein NUP50B-like)
- LOC119336034 (nuclear pore complex protein NUP50A-like)
- LOC119276194 (nuclear pore complex protein NUP50B-like)
- LOC119334677 (nuclear pore complex protein NUP50B-like)

MapMan bin: Protein translocation > nucleus > nucleocytoplasmic transport > nuclear pore complex (NPC) > nuclear basket > nucleoporin (NUP50)
Identifier: 23.5.1.1.5.1
Parent bin: Protein translocation > nucleus > nucleocytoplasmic transport > nuclear pore complex (NPC) > nuclear basket
